MapMan bin: Coenzyme metabolism > chlorophyll metabolism > chlorophyll catabolism
Species: Calamus simplicifolius
Database: MapMan bin assignment (PLAZA 5.0)
Identifier: 7.13.2
Parent bin: Coenzyme metabolism > chlorophyll metabolism
Child terms with annotated genes: Coenzyme metabolism > chlorophyll metabolism > chlorophyll catabolism > chlorophyllase (CLH) (6); Coenzyme metabolism > chlorophyll metabolism > chlorophyll catabolism > chlorophyll dephytylase (CLD) (1); Coenzyme metabolism > chlorophyll metabolism > chlorophyll catabolism > 7-hydroxymethyl chlorophyll(ide) a reductase (HCAR) (2); Coenzyme metabolism > chlorophyll metabolism > chlorophyll catabolism > chlorophyll b reductase complex (1); Coenzyme metabolism > chlorophyll metabolism > chlorophyll catabolism > PAO-phyllobilin pathway (9)

Coenzyme metabolism > chlorophyll metabolism > chlorophyll catabolism > chlorophyllase (CLH) (6):
CALSI_Maker00008383, CALSI_Maker00016122, CALSI_Maker00016123, CALSI_Maker00040777, CALSI_Maker00042435, CALSI_Maker00042510

Coenzyme metabolism > chlorophyll metabolism > chlorophyll catabolism > chlorophyll dephytylase (CLD) (1):
CALSI_Maker00024425

Coenzyme metabolism > chlorophyll metabolism > chlorophyll catabolism > 7-hydroxymethyl chlorophyll(ide) a reductase (HCAR) (2):
CALSI_Maker00013345, CALSI_Maker00031722

Coenzyme metabolism > chlorophyll metabolism > chlorophyll catabolism > chlorophyll b reductase complex (1):
CALSI_Maker00037721

Coenzyme metabolism > chlorophyll metabolism > chlorophyll catabolism > PAO-phyllobilin pathway (9):
CALSI_Maker00013303 CALSI_Maker00002859 CALSI_Maker00006868 CALSI_Maker00048810 CALSI_Maker00019644 CALSI_Maker00028444 CALSI_Maker00050668 CALSI_Maker00007326 CALSI_Maker00003377
